Regulon: Araha.18685s0003 targets (part 3 of 3)
Species: Arabidopsis halleri
Database: PlantRegMap
Method: promoter scan with the factor's binding motif, no further support

Genes with the motif in their promoter, continued:
Araha.8674s0017, Araha.16901s0003, Araha.9027s0007, Araha.7767s0011, Araha.1304s0009, Araha.3405s0002, Araha.32575s0003, Araha.25686s0001, Araha.65170s0007, Araha.67361s0002, Araha.3362s0040, Araha.12227s0003, Araha.44956s0003, Araha.10310s0009, Araha.7575s0004, Araha.3676s0001, Araha.12795s0006, Araha.2597s0015, Araha.14454s0004, Araha.7206s0012, Araha.8420s0002, Araha.51616s0001, Araha.25874s0006, Araha.21185s0005, Araha.0306s0004,
Araha.8162s0002, Araha.1578s0005, Araha.2584s0009, Araha.1612s0016, Araha.0550s0026, Araha.0881s0004, Araha.7623s0001, Araha.38704s0001, Araha.41851s0002, Araha.2258s0010, Araha.7111s0007, Araha.2516s0001, Araha.27356s0001, Araha.6396s0009, Araha.15627s0011, Araha.57686s0001, Araha.2258s0015, Araha.8855s0003, Araha.71174s0001, Araha.23810s0007, Araha.13228s0002, Araha.1306s0001, Araha.12204s0001, Araha.37947s0009, Araha.19195s0002,
Araha.24127s0009, Araha.13677s0001, Araha.6257s0010, Araha.10825s0007, Araha.6396s0007, Araha.18528s0003, Araha.11551s0011, Araha.0764s0005, Araha.2584s0013, Araha.11756s0176, Araha.5675s0002, Araha.2878s0014, Araha.3105s0004, Araha.53436s0001, Araha.9032s0006, Araha.16035s0006, Araha.65170s0003, Araha.33049s0007, Araha.1403s0015, Araha.12200s0001, Araha.1329s0007, Araha.14860s0003, Araha.30488s0001, Araha.34593s0003, Araha.7406s0019,
Araha.7837s0018, Araha.9679s0001, Araha.6714s0001, Araha.19067s0004, Araha.12096s0001, Araha.0579s0004, Araha.27509s0002, Araha.3837s0013, Araha.4504s0004, Araha.43350s0002, Araha.2138s0002, Araha.7188s0007, Araha.56374s0004, Araha.5436s0001, Araha.30828s0003, Araha.4931s0007, Araha.35659s0001, Araha.61722s0001, Araha.42290s0001, Araha.1164s0011, Araha.24867s0005, Araha.13126s0002, Araha.5541s0006, Araha.5854s0001, Araha.10201s0002,
Araha.5498s0024, Araha.4857s0002, Araha.44817s0004, Araha.19997s0007, Araha.22099s0002, Araha.7423s0002, Araha.12066s0002, Araha.1871s0004, Araha.5497s0008, Araha.21743s0002, Araha.14524s0001, Araha.5551s0003, Araha.6022s0015, Araha.1132s0002, Araha.35580s0001, Araha.5909s0002, Araha.4996s0010, Araha.23420s0003, Araha.30262s0001, Araha.0028s0005, Araha.12632s0004, Araha.2287s0006, Araha.30709s0002, Araha.1061s0006, Araha.5006s0022,
Araha.2779s0004, Araha.6542s0007, Araha.12291s0001, Araha.6900s0006, Araha.22758s0003, Araha.1062s0004, Araha.10136s0005, Araha.35233s0001, Araha.5599s0009, Araha.26365s0007, Araha.2817s0007, Araha.10203s0002, Araha.2769s0003, Araha.0408s0006, Araha.5579s0003, Araha.9818s0003, Araha.6346s0001, Araha.0513s0003, Araha.22002s0001, Araha.5647s0010, Araha.3284s0008, Araha.21054s0001, Araha.6824s0002, Araha.24043s0001, Araha.6257s0018,
Araha.1615s0006, Araha.4866s0003, Araha.38521s0003, Araha.9535s0001, Araha.4531s0016, Araha.3789s0002, Araha.1329s0004, Araha.5675s0006, Araha.7802s0024, Araha.2177s0013, Araha.28948s0001, Araha.41031s0001, Araha.10072s0008, Araha.2933s0002, Araha.5006s0006, Araha.48336s0007, Araha.11640s0001, Araha.1089s0018, Araha.21283s0004, Araha.10219s0006, Araha.0303s0012, Araha.5366s0009, Araha.2668s0006, Araha.66944s0001, Araha.43506s0001,
Araha.0550s0037, Araha.0550s0038, Araha.24237s0005, Araha.25491s0007, Araha.6538s0005, Araha.25395s0001, Araha.17470s0003, Araha.5777s0007, Araha.7767s0014, Araha.4235s0005, Araha.5348s0001, Araha.2759s0007, Araha.2310s0020, Araha.24677s0006, Araha.1085s0004, Araha.2449s0009, Araha.4353s0017, Araha.11756s0412, Araha.15671s0001, Araha.1610s0008, Araha.0183s0004, Araha.48675s0003, Araha.8309s0001, Araha.2773s0015, Araha.1089s0009,
Araha.10220s0006, Araha.23250s0007, Araha.12227s0002, Araha.0746s0005, Araha.24378s0004, Araha.17006s0001, Araha.8306s0022, Araha.44535s0003, Araha.17647s0003, Araha.0602s0015, Araha.15335s0002, Araha.4729s0004, Araha.10959s0005, Araha.7050s0002, Araha.8175s0014, Araha.19779s0002, Araha.25099s0005, Araha.2280s0005, Araha.4416s0004, Araha.1407s0046, Araha.3644s0005, Araha.40010s0001, Araha.4235s0006, Araha.7837s0019, Araha.12033s0007,
Araha.49879s0017, Araha.6040s0002, Araha.61945s0001, Araha.0620s0004, Araha.20436s0004, Araha.24337s0009, Araha.72070s0001, Araha.26563s0006, Araha.0897s0009, Araha.11246s0003, Araha.9617s0008, Araha.4353s0014, Araha.6747s0003, Araha.23363s0007, Araha.3539s0022, Araha.20565s0006, Araha.23444s0007, Araha.3597s0016, Araha.5506s0007, Araha.18479s0012, Araha.3199s0017, Araha.23747s0001, Araha.6467s0012, Araha.26185s0002, Araha.9917s0006,
Araha.63101s0002, Araha.28943s0010, Araha.11104s0005, Araha.0128s0002, Araha.13804s0003, Araha.34731s0001, Araha.19157s0008, Araha.18996s0001, Araha.56816s0001, Araha.12476s0001, Araha.2117s0003, Araha.2234s0001, Araha.45517s0001, Araha.9010s0001, Araha.3595s0010, Araha.1138s0005, Araha.35185s0003, Araha.3224s0006, Araha.41630s0001, Araha.9118s0003, Araha.24789s0007, Araha.17420s0001, Araha.68811s0002, Araha.2120s0008, Araha.29374s0002,
Araha.28901s0002, Araha.0297s0009, Araha.9535s0002, Araha.2716s0006, Araha.7223s0008, Araha.4138s0002, Araha.66827s0001, Araha.12666s0009, Araha.1705s0003, Araha.11355s0010, Araha.20633s0002, Araha.37885s0004, Araha.25099s0010, Araha.19609s0002, Araha.23239s0003, Araha.18741s0002, Araha.4629s0001, Araha.19277s0004, Araha.12648s0001, Araha.1496s0001, Araha.3440s0003, Araha.34586s0001, Araha.16265s0005, Araha.33192s0001, Araha.34602s0001,
Araha.17088s0001, Araha.1138s0002, Araha.5499s0005, Araha.7805s0005, Araha.27810s0004, Araha.6329s0001, Araha.1486s0005, Araha.3365s0024, Araha.2449s0010, Araha.3403s0003, Araha.30013s0002, Araha.6662s0001, Araha.23444s0006, Araha.8830s0006, Araha.29887s0001, Araha.42552s0001, Araha.12798s0011, Araha.8452s0001, Araha.2611s0003, Araha.4629s0025, Araha.11825s0004, Araha.26185s0003, Araha.13692s0001, Araha.2214s0022, Araha.6928s0005,
Araha.8073s0001, Araha.0525s0004, Araha.68809s0001, Araha.2504s0012, Araha.37986s0002, Araha.11756s0129, Araha.17406s0001, Araha.0005s0005, Araha.4309s0013, Araha.7955s0014, Araha.6334s0002, Araha.36951s0001, Araha.24095s0002, Araha.21176s0008, Araha.24307s0002, Araha.14574s0003, Araha.8092s0001, Araha.31673s0010, Araha.11084s0001, Araha.1412s0012, Araha.65170s0002, Araha.4737s0006, Araha.27877s0002, Araha.12210s0015, Araha.29124s0001,
Araha.2499s0006, Araha.11825s0002, Araha.4285s0005, Araha.2867s0005, Araha.6747s0004, Araha.9041s0002, Araha.12795s0004, Araha.12732s0011, Araha.4260s0002, Araha.3403s0030, Araha.11756s0369, Araha.26860s0002, Araha.1062s0009, Araha.33991s0003, Araha.11116s0004, Araha.10914s0002, Araha.0354s0001, Araha.0665s0010, Araha.0620s0010, Araha.8819s0025, Araha.32873s0004, Araha.0783s0020, Araha.2249s0002, Araha.55054s0002, Araha.19350s0014,
Araha.7998s0002, Araha.14540s0002, Araha.4647s0009, Araha.9617s0002, Araha.3539s0023, Araha.12163s0001, Araha.25099s0004, Araha.3974s0004, Araha.13526s0003, Araha.5599s0004, Araha.4249s0006, Araha.10004s0003, Araha.28036s0003, Araha.19449s0007, Araha.11745s0005, Araha.8092s0015, Araha.7166s0007, Araha.32599s0002, Araha.9764s0004, Araha.1483s0009, Araha.4138s0003, Araha.6095s0003, Araha.6542s0008, Araha.17220s0001, Araha.21506s0005,
Araha.1729s0003, Araha.0632s0021, Araha.6467s0019, Araha.4706s0001, Araha.14574s0004, Araha.11107s0002, Araha.0018s0003, Araha.8755s0007, Araha.13956s0007, Araha.12581s0001, Araha.28070s0002, Araha.24544s0001, Araha.1612s0006, Araha.48111s0001, Araha.51984s0004, Araha.18276s0002, Araha.0642s0001, Araha.4486s0003, Araha.3152s0005, Araha.52945s0001, Araha.5378s0002, Araha.0323s0002, Araha.25874s0005, Araha.17470s0006, Araha.31673s0001,
Araha.8356s0005, Araha.15651s0006, Araha.48233s0001, Araha.6751s0001, Araha.1744s0006, Araha.10772s0009, Araha.6665s0001, Araha.0764s0008, Araha.1388s0006, Araha.47358s0002, Araha.11756s0196, Araha.34065s0003, Araha.2234s0005, Araha.3097s0006, Araha.2210s0008, Araha.12445s0001, Araha.17962s0009, Araha.12231s0004, Araha.33275s0003, Araha.2360s0001, Araha.5185s0003, Araha.24158s0010, Araha.13696s0003, Araha.15483s0001, Araha.12285s0001,
Araha.34620s0001, Araha.1504s0001, Araha.12988s0014, Araha.13406s0006, Araha.7837s0015, Araha.3067s0006, Araha.28434s0003, Araha.1006s0001, Araha.48675s0004, Araha.11074s0002, Araha.1084s0050, Araha.23701s0003, Araha.14813s0003, Araha.59191s0002, Araha.23762s0001, Araha.24212s0002, Araha.11660s0007, Araha.8775s0004, Araha.8967s0007, Araha.19188s0001, Araha.15429s0009, Araha.26186s0004, Araha.0293s0001, Araha.16662s0002, Araha.4197s0012,
Araha.3451s0007, Araha.16923s0002, Araha.33322s0006, Araha.63350s0001, Araha.12970s0011, Araha.8755s0004, Araha.2908s0010, Araha.5618s0004, Araha.4229s0014, Araha.5006s0019, Araha.34335s0002, Araha.1353s0008, Araha.32690s0003, Araha.3179s0009, Araha.12295s0001, Araha.8490s0016, Araha.1323s0007, Araha.3034s0001, Araha.1412s0007, Araha.6436s0002, Araha.1295s0017, Araha.9089s0010, Araha.3796s0001, Araha.1512s0001, Araha.7389s0001,
Araha.24237s0002, Araha.1658s0002, Araha.1832s0004, Araha.34767s0001, Araha.8674s0006, Araha.22999s0007, Araha.6152s0007, Araha.1407s0031, Araha.3403s0023, Araha.2389s0019, Araha.18865s0004, Araha.7999s0004, Araha.13266s0005, Araha.23435s0006, Araha.11287s0005, Araha.4196s0001, Araha.5854s0003, Araha.7166s0005, Araha.16649s0002, Araha.15098s0001, Araha.3403s0026, Araha.21908s0003, Araha.12648s0006, Araha.22235s0002, Araha.6098s0003,
Araha.13660s0006, Araha.6606s0002, Araha.17360s0001, Araha.10968s0001, Araha.1435s0002, Araha.9455s0003, Araha.0550s0048, Araha.11825s0005, Araha.2124s0012, Araha.21010s0010, Araha.26360s0001, Araha.1084s0024, Araha.28226s0001, Araha.19466s0009, Araha.31379s0006, Araha.27768s0002, Araha.13924s0011, Araha.4229s0016, Araha.29511s0001, Araha.8558s0001, Araha.2878s0025, Araha.5942s0001, Araha.2234s0006, Araha.0323s0007, Araha.1612s0017,
Araha.58903s0001, Araha.5635s0005, Araha.38040s0001, Araha.4736s0003, Araha.2977s0010, Araha.8266s0002, Araha.1657s0007, Araha.0765s0009, Araha.15091s0003, Araha.26860s0005, Araha.1832s0005, Araha.11756s0263, Araha.8816s0002, Araha.24814s0002, Araha.8526s0004, Araha.36101s0002, Araha.0091s0013, Araha.11492s0015, Araha.11451s0003, Araha.5184s0005, Araha.0323s0001, Araha.2668s0002, Araha.0971s0014, Araha.32105s0001, Araha.2597s0014,
Araha.24002s0001, Araha.2588s0001, Araha.22283s0002, Araha.18775s0004, Araha.20322s0001, Araha.5714s0003, Araha.19188s0004, Araha.5102s0008, Araha.19157s0011, Araha.28394s0007, Araha.4280s0001, Araha.1657s0003, Araha.37170s0001, Araha.45936s0001, Araha.2816s0007, Araha.1421s0011, Araha.9576s0002, Araha.30656s0004, Araha.2474s0002, Araha.20895s0001, Araha.23444s0011, Araha.34424s0001, Araha.13755s0005, Araha.10004s0001, Araha.39640s0002,
Araha.7406s0005, Araha.2893s0006, Araha.5008s0002, Araha.31727s0002, Araha.31673s0013, Araha.1853s0005, Araha.4302s0001, Araha.2653s0005, Araha.5144s0005, Araha.12798s0012, Araha.17080s0002, Araha.0306s0008, Araha.23752s0002, Araha.0253s0008, Araha.0863s0003, Araha.2578s0001, Araha.9031s0002, Araha.10186s0004, Araha.14454s0006, Araha.10263s0002, Araha.39199s0005, Araha.5814s0003, Araha.18268s0001, Araha.10186s0003, Araha.24861s0002,
Araha.36079s0002, Araha.26847s0001, Araha.10564s0002, Araha.28036s0006, Araha.10390s0004, Araha.10780s0003, Araha.17827s0001, Araha.58716s0001, Araha.8755s0003, Araha.4414s0021, Araha.1164s0012, Araha.3726s0007, Araha.6755s0003, Araha.38247s0001, Araha.18217s0002, Araha.20637s0002, Araha.2490s0021, Araha.4229s0002, Araha.1853s0011, Araha.0297s0003, Araha.7517s0018, Araha.32690s0002, Araha.11756s0415, Araha.11952s0004, Araha.34789s0003,
Araha.1272s0003, Araha.42148s0003, Araha.3868s0004, Araha.5854s0009, Araha.22316s0002, Araha.4865s0001, Araha.26664s0004, Araha.9442s0005, Araha.0602s0001, Araha.1353s0001, Araha.15394s0004, Araha.10616s0002, Araha.27592s0003, Araha.13660s0008, Araha.4851s0003, Araha.8569s0001, Araha.38915s0004, Araha.3538s0003, Araha.39079s0004, Araha.5647s0003, Araha.9062s0006, Araha.1433s0010, Araha.26867s0004, Araha.30177s0010, Araha.4507s0022,
Araha.8106s0001, Araha.3182s0001, Araha.5731s0003, Araha.0253s0011, Araha.1787s0005, Araha.11097s0011, Araha.4788s0001, Araha.28487s0006, Araha.3696s0013, Araha.6262s0002, Araha.4507s0019, Araha.5102s0010, Araha.1304s0015, Araha.4706s0030, Araha.5099s0002, Araha.11737s0019, Araha.0783s0009, Araha.6492s0001, Araha.40071s0002, Araha.3362s0024, Araha.2773s0017, Araha.5421s0008, Araha.12964s0005, Araha.4590s0001, Araha.23215s0002,
Araha.11209s0006, Araha.25074s0001, Araha.32379s0002, Araha.1947s0009, Araha.4706s0005, Araha.1407s0007, Araha.0632s0013, Araha.10862s0006, Araha.10595s0007, Araha.5865s0005, Araha.1602s0013, Araha.26942s0001, Araha.15608s0006, Araha.22287s0003, Araha.57380s0001, Araha.39620s0004, Araha.29546s0007, Araha.18327s0004, Araha.8060s0006, Araha.12817s0006, Araha.6616s0003, Araha.8077s0002, Araha.47708s0001, Araha.19845s0015, Araha.34438s0002,
Araha.12520s0001, Araha.14463s0001, Araha.5264s0002, Araha.9505s0004, Araha.0321s0008, Araha.23798s0001, Araha.5826s0004, Araha.51704s0005, Araha.12666s0006, Araha.6120s0007, Araha.39620s0003, Araha.4221s0005, Araha.13334s0001, Araha.26927s0003, Araha.0018s0019, Araha.8832s0001, Araha.3451s0002, Araha.7805s0011, Araha.29546s0002, Araha.35247s0005, Araha.9764s0003, Araha.4235s0021, Araha.3974s0015, Araha.9570s0008, Araha.39182s0006,
Araha.3205s0011, Araha.4847s0007, Araha.20329s0002, Araha.20800s0006, Araha.14430s0001, Araha.18685s0001, Araha.13692s0003, Araha.0403s0007, Araha.11126s0010, Araha.19321s0007, Araha.20296s0001, Araha.1252s0008, Araha.0306s0006, Araha.4940s0008, Araha.9764s0008, Araha.6003s0009, Araha.7837s0006, Araha.27816s0001, Araha.28943s0004, Araha.24789s0002, Araha.1295s0013, Araha.25327s0008, Araha.12821s0004, Araha.23451s0001, Araha.2822s0005,
Araha.6699s0011, Araha.7894s0001, Araha.5132s0001, Araha.2490s0025, Araha.5099s0005, Araha.4507s0003, Araha.1644s0005, Araha.11825s0003, Araha.3224s0009, Araha.1089s0010, Araha.3034s0039, Araha.4706s0011, Araha.23420s0002, Araha.35607s0001, Araha.11737s0010, Araha.16849s0004, Araha.10203s0006, Araha.48267s0001, Araha.18459s0019, Araha.27367s0001, Araha.42375s0001, Araha.48675s0005, Araha.27914s0002, Araha.1122s0010, Araha.2206s0001,
Araha.4507s0005, Araha.14143s0002, Araha.11756s0403, Araha.8614s0006, Araha.5890s0001, Araha.34230s0007, Araha.6929s0005, Araha.64271s0001, Araha.52435s0002, Araha.3842s0006, Araha.10616s0003, Araha.37983s0007, Araha.20405s0005, Araha.37560s0001, Araha.12575s0001, Araha.18278s0004, Araha.19114s0003, Araha.12053s0018, Araha.11242s0006, Araha.7496s0008, Araha.4747s0003, Araha.0361s0008, Araha.7406s0021, Araha.11735s0008, Araha.1135s0007,
Araha.4066s0007, Araha.1407s0009, Araha.2991s0001, Araha.0728s0002, Araha.1612s0010, Araha.0568s0006, Araha.37449s0004, Araha.6635s0005, Araha.5856s0004, Araha.20633s0001, Araha.12824s0002, Araha.5006s0012, Araha.23785s0001, Araha.5185s0002, Araha.13949s0002, Araha.21708s0001, Araha.7691s0002, Araha.33728s0002, Araha.38521s0002, Araha.16042s0003, Araha.10848s0001, Araha.18479s0008, Araha.1382s0001, Araha.4353s0011, Araha.33943s0001,
Araha.3226s0003, Araha.0281s0007, Araha.11630s0008, Araha.2506s0002, Araha.8887s0001, Araha.7942s0003, Araha.22521s0002, Araha.10959s0004, Araha.11756s0001, Araha.4414s0013, Araha.10586s0002, Araha.10186s0005, Araha.20560s0011, Araha.8162s0001, Araha.36995s0001, Araha.8818s0009, Araha.3287s0014, Araha.11084s0003, Araha.0887s0002, Araha.6699s0016, Araha.27704s0001, Araha.13562s0001, Araha.4174s0005, Araha.23368s0021, Araha.19114s0001,
Araha.10842s0001, Araha.4433s0011, Araha.13184s0003, Araha.48336s0004, Araha.13516s0011, Araha.11630s0012, Araha.0661s0001, Araha.16647s0004, Araha.31413s0001, Araha.7551s0003, Araha.2893s0008, Araha.12985s0005, Araha.22206s0004, Araha.38479s0014, Araha.7837s0010, Araha.39155s0001, Araha.37613s0006, Araha.11357s0008, Araha.13055s0006, Araha.23435s0001, Araha.9024s0001, Araha.3798s0004, Araha.11372s0004, Araha.4260s0006, Araha.4408s0004,
Araha.3284s0029, Araha.19926s0005, Araha.13660s0007, Araha.5826s0010, Araha.10262s0003, Araha.68020s0001, Araha.13466s0002, Araha.6128s0001, Araha.30220s0002, Araha.29161s0005, Araha.11551s0020, Araha.0491s0004, Araha.4538s0011, Araha.11116s0002, Araha.34065s0004, Araha.39595s0002, Araha.9474s0009, Araha.1615s0007, Araha.20560s0005, Araha.8409s0010, Araha.9474s0008, Araha.12428s0011, Araha.29752s0003, Araha.5101s0002, Araha.12605s0015,
Araha.7188s0009, Araha.17454s0007, Araha.9917s0003, Araha.8092s0025, Araha.11756s0399, Araha.1744s0008, Araha.9089s0005, Araha.8175s0008, Araha.21110s0002, Araha.16775s0001, Araha.25074s0002, Araha.16153s0004, Araha.8967s0005, Araha.9852s0002, Araha.3105s0030, Araha.3403s0008, Araha.25327s0004, Araha.2668s0004, Araha.5154s0004, Araha.4092s0026, Araha.43051s0001, Araha.28327s0001, Araha.6970s0019, Araha.9128s0006, Araha.20330s0001,
Araha.14376s0008, Araha.55507s0003, Araha.0740s0004, Araha.5148s0002, Araha.5506s0006, Araha.30886s0003, Araha.49879s0008, Araha.23770s0001, Araha.1138s0016, Araha.2295s0001, Araha.16220s0008, Araha.17006s0011, Araha.3595s0008, Araha.56374s0001, Araha.23368s0008, Araha.13178s0005, Araha.4765s0007, Araha.2471s0002, Araha.0447s0003, Araha.5004s0003, Araha.2816s0009, Araha.17434s0001, Araha.53259s0001, Araha.8175s0022, Araha.23435s0008,
Araha.14055s0001, Araha.16425s0001, Araha.11756s0011, Araha.27096s0006, Araha.7402s0003, Araha.3284s0012, Araha.25131s0001, Araha.2759s0001, Araha.15695s0011, Araha.33520s0001, Araha.68078s0001, Araha.21708s0003, Araha.13048s0013, Araha.3111s0008, Araha.13048s0004, Araha.9513s0003, Araha.11116s0001, Araha.7961s0006, Araha.2124s0004, Araha.8674s0016, Araha.16220s0001, Araha.41733s0001, Araha.2878s0013, Araha.25219s0004, Araha.25219s0009,
Araha.5002s0004, Araha.10896s0003, Araha.4507s0002, Araha.27096s0002, Araha.0632s0020, Araha.3111s0002, Araha.51737s0002, Araha.1610s0017, Araha.54390s0002, Araha.29072s0001, Araha.15535s0001, Araha.26207s0001, Araha.18696s0002, Araha.8378s0011, Araha.18996s0003, Araha.6317s0001, Araha.1089s0013, Araha.0173s0012, Araha.19285s0002, Araha.5498s0022, Araha.32204s0003, Araha.6915s0001, Araha.24127s0008, Araha.15627s0029, Araha.1135s0010,
Araha.26987s0003, Araha.3284s0019, Araha.10656s0009, Araha.15705s0002, Araha.18545s0008, Araha.3878s0001, Araha.6793s0005, Araha.3595s0001, Araha.4433s0017, Araha.10277s0003, Araha.8919s0002, Araha.5953s0004, Araha.17470s0004, Araha.18004s0012, Araha.20492s0002, Araha.0490s0003, Araha.2541s0007, Araha.13291s0004, Araha.3403s0007, Araha.5052s0015, Araha.37020s0001, Araha.51494s0001, Araha.1985s0001, Araha.0321s0001, Araha.44535s0002,
Araha.55562s0001, Araha.31673s0016, Araha.0740s0002, Araha.21615s0001, Araha.35031s0001, Araha.9459s0001, Araha.37877s0001, Araha.0351s0001, Araha.9852s0008, Araha.8674s0023, Araha.1918s0006, Araha.9751s0002, Araha.20637s0001, Araha.12648s0009, Araha.5909s0005, Araha.25485s0002, Araha.2471s0005, Araha.12988s0002, Araha.3626s0008, Araha.44567s0001, Araha.8671s0001, Araha.3415s0004, Araha.15175s0002, Araha.21824s0002, Araha.1744s0001,
Araha.2361s0002, Araha.6308s0001, Araha.3681s0001, Araha.0732s0001, Araha.13143s0003, Araha.23444s0008, Araha.44524s0002, Araha.15805s0006, Araha.19879s0003, Araha.15805s0008, Araha.2152s0035, Araha.9216s0002, Araha.0393s0009, Araha.10139s0011, Araha.7955s0022, Araha.6102s0004, Araha.2503s0001, Araha.3205s0016, Araha.14080s0001, Araha.2653s0001, Araha.5953s0007, Araha.4531s0010, Araha.23423s0002, Araha.3105s0013, Araha.8819s0012,
Araha.24034s0001, Araha.0569s0002, Araha.1454s0004, Araha.11429s0002, Araha.7406s0018, Araha.6352s0002, Araha.1742s0006, Araha.1984s0001, Araha.14723s0003, Araha.12793s0004, Araha.7961s0007, Araha.20861s0002, Araha.7551s0002, Araha.12478s0002, Araha.51005s0001, Araha.2296s0011, Araha.1623s0001, Araha.48383s0001, Araha.21083s0003, Araha.11451s0008, Araha.15809s0002, Araha.2865s0001, Araha.13428s0001, Araha.20882s0002, Araha.21372s0008,
Araha.1920s0001, Araha.41631s0001, Araha.9877s0006, Araha.8335s0002, Araha.38155s0001, Araha.11551s0022, Araha.22521s0003, Araha.59185s0002, Araha.27964s0003, Araha.6729s0011, Araha.4744s0005, Araha.12015s0001, Araha.13230s0002, Araha.48230s0001, Araha.23368s0014, Araha.2561s0008, Araha.39361s0001, Araha.5333s0003, Araha.7020s0003, Araha.7747s0008, Araha.3539s0008, Araha.1412s0006, Araha.26411s0001, Araha.42598s0003, Araha.3224s0007,
Araha.3796s0004, Araha.0382s0002, Araha.19868s0003, Araha.5618s0007, Araha.4954s0006, Araha.25327s0009, Araha.66509s0001, Araha.2583s0001, Araha.3323s0008, Araha.0491s0003, Araha.9920s0006, Araha.0656s0005, Araha.3105s0018, Araha.13525s0012, Araha.3774s0009, Araha.11024s0003, Araha.12821s0003, Araha.16250s0005, Araha.22227s0001, Araha.23046s0001, Araha.0948s0004, Araha.12821s0005, Araha.15432s0002, Araha.8689s0009, Araha.0400s0003,
Araha.51292s0003, Araha.2152s0043, Araha.3353s0003, Araha.25491s0001, Araha.4747s0012, Araha.5597s0008, Araha.20910s0002, Araha.2923s0004, Araha.17406s0006, Araha.53888s0001, Araha.57496s0002, Araha.8855s0004, Araha.64658s0003, Araha.14813s0002, Araha.11630s0004, Araha.4486s0004, Araha.59568s0001, Araha.1283s0002, Araha.8669s0001, Araha.2050s0002, Araha.0993s0003, Araha.1295s0004, Araha.1786s0009, Araha.16076s0001, Araha.25219s0010,
Araha.8409s0008, Araha.4965s0010, Araha.28881s0001, Araha.3837s0005, Araha.18939s0005, Araha.11492s0002, Araha.2866s0012, Araha.9364s0002, Araha.11379s0002, Araha.5052s0002, Araha.32566s0003, Araha.26553s0001, Araha.11756s0339, Araha.3224s0014, Araha.10135s0003, Araha.2755s0006, Araha.33049s0011, Araha.21362s0002, Araha.46415s0001, Araha.6236s0003, Araha.21010s0013, Araha.11756s0071, Araha.29892s0001, Araha.1057s0008, Araha.12076s0001,
Araha.38519s0001, Araha.10168s0002, Araha.5907s0002, Araha.20765s0005, Araha.5020s0006, Araha.0503s0010, Araha.21147s0004, Araha.15082s0003, Araha.22514s0001, Araha.7659s0001, Araha.19350s0002, Araha.19506s0002, Araha.2769s0008, Araha.2056s0007, Araha.18361s0001, Araha.1729s0006, Araha.11630s0005, Araha.29475s0002, Araha.4978s0001, Araha.2166s0001, Araha.5913s0003, Araha.32703s0010, Araha.7254s0005, Araha.5826s0005, Araha.35673s0007,
Araha.14034s0005, Araha.1964s0010, Araha.38578s0001, Araha.1448s0009, Araha.23100s0004, Araha.7767s0015, Araha.34729s0003, Araha.0898s0008, Araha.11126s0018, Araha.0439s0011, Araha.60079s0002, Araha.5510s0003, Araha.33297s0001, Araha.2479s0001, Araha.6292s0003, Araha.63572s0003, Araha.36183s0001, Araha.7612s0004, Araha.37537s0002, Araha.1906s0020, Araha.8193s0003, Araha.2310s0012, Araha.1084s0023, Araha.1578s0021, Araha.4584s0003,
Araha.0550s0047, Araha.10424s0001, Araha.15925s0001, Araha.0367s0002, Araha.6243s0001, Araha.0687s0014, Araha.3112s0005, Araha.30886s0002, Araha.10415s0017, Araha.7223s0003, Araha.14169s0008, Araha.22650s0005, Araha.9271s0006, Araha.0330s0010, Araha.2389s0021, Araha.0792s0008, Araha.14213s0002, Araha.2415s0008, Araha.2152s0024, Araha.3362s0056, Araha.2549s0002, Araha.25182s0008, Araha.7517s0006, Araha.23980s0001, Araha.35435s0001,
Araha.0881s0009, Araha.1865s0005, Araha.0279s0003, Araha.16804s0013, Araha.11630s0009, Araha.5826s0003, Araha.6716s0001, Araha.6174s0017, Araha.25996s0001, Araha.0105s0004, Araha.4027s0010, Araha.27587s0001, Araha.12619s0006, Araha.9536s0006, Araha.2549s0001, Araha.3362s0052, Araha.20442s0001, Araha.12033s0006, Araha.0550s0027, Araha.10294s0012, Araha.0299s0016, Araha.13920s0009, Araha.0838s0007, Araha.6780s0001, Araha.22650s0004,
Araha.4507s0011, Araha.23334s0006, Araha.6662s0002, Araha.14813s0013, Araha.1196s0006, Araha.1128s0002, Araha.25197s0003, Araha.11357s0002, Araha.1827s0002, Araha.6915s0004, Araha.5092s0013, Araha.33322s0007, Araha.11756s0394, Araha.0425s0019, Araha.8830s0009, Araha.0447s0005, Araha.17616s0003, Araha.38864s0002, Araha.1578s0014, Araha.28159s0001, Araha.41394s0001, Araha.30351s0002, Araha.4507s0021, Araha.6394s0002, Araha.10789s0013,
Araha.7381s0007, Araha.43843s0003, Araha.9231s0002, Araha.12544s0001, Araha.1057s0004, Araha.3642s0008, Araha.24867s0003, Araha.20296s0003, Araha.2310s0007, Araha.25219s0002, Araha.3806s0006, Araha.0122s0002, Araha.36161s0001, Araha.6262s0003, Araha.31186s0002, Araha.0556s0001, Araha.15705s0009, Araha.1947s0004, Araha.2370s0001, Araha.0418s0007, Araha.0746s0008, Araha.8335s0010, Araha.7299s0001, Araha.7962s0002, Araha.15598s0004,
Araha.47425s0003, Araha.1197s0002, Araha.3172s0002, Araha.35369s0001, Araha.2611s0006, Araha.0146s0002, Araha.10139s0002, Araha.11756s0288, Araha.15276s0002, Araha.0330s0008, Araha.11825s0007, Araha.21241s0004, Araha.17955s0001, Araha.1298s0012, Araha.29428s0001, Araha.14240s0002, Araha.30214s0001, Araha.13920s0008, Araha.12263s0005, Araha.6365s0007, Araha.8855s0006, Araha.8789s0001, Araha.20800s0004, Araha.21266s0001, Araha.11630s0018,
Araha.2295s0002, Araha.4647s0017
